# Ppp1r26
Organism: Rattus norvegicus (translated from human by orthology)
Evidence: text mining, prediction, high-throughput screens or automatic expansion of pathway diagrams; not curated as such by hand
Identifier: D3ZPW4

Text-mined or predicted regulation:
- Transcription factors without a cited paper, each regulates transcription of Ppp1r26: A0A8I5ZMQ8, A6IHU9, Egr1, Esr1, Fos, Gata3, Hnf4a, Tfap2c [PAZAR, DoRothEA confidence D]